# Quorum sensing - Acinetobacter bouvetii
KEGG pathway abou02024
Organism: Acinetobacter bouvetii (Prokaryotes > Bacteria > other Gammaproteobacteria > Acinetobacter)
Genes are placed on KEGG's reference pathway by orthology. The organism may not use every step.
Class: Cellular Processes > Cellular community - prokaryotes

Interactions and regulation (reference wiring, genes placed by orthology)
  Key: -> activation, -| inhibition, => induced expression, =| repressed expression, --- binding, -+- dissociation, ..> indirect effect, -/- lost interaction, ... state change.
  qseC_1 -> qseB_1; kdpE (phosphorylation)
  ntcA/crp => zur

Genes
  ACBO_19560: hypothetical protein [K03666]
  trpE (ACBO_28670): anthranilate synthase component I [K01657; EC 4.1.3.27]
  trpG (ACBO_09390): glutamine amidotransferase [K01658; EC 4.1.3.27]
  aroF_1 (ACBO_16710): phospho-2-dehydro-3-deoxyheptonate aldolase [K01626; EC 2.5.1.54]
  aroF_2 (ACBO_17500): phospho-2-dehydro-3-deoxyheptonate aldolase [K01626; EC 2.5.1.54]
  qseC_1 (ACBO_08170): two-component system sensor histidine kinase PmrB [K07645; EC 2.7.13.3]
  qseB_1 (ACBO_08160): DNA-binding response regulator PmrA [K07666]
  kdpE (ACBO_08020): DNA-binding response regulator [K07667]
  ACBO_23190: type I secretion C-terminal target domain-containing protein [K20276]
  fadD (ACBO_01880): long-chain-fatty-acid--CoA ligase [K01897; EC 6.2.1.3]
  ntcA (ACBO_11330): cyclic nucleotide-binding protein [K10914]
  crp (ACBO_12140): transcriptional regulator Crp [K10914]
  zur (ACBO_01420): Fur family transcriptional regulator [K09823]
  ribA (ACBO_03610): GTP cyclohydrolase-2 [K01497; EC 3.5.4.25]
  ribD (ACBO_02000): riboflavin biosynthesis protein RibD [K11752; EC 3.5.4.26, 1.1.1.193]
  ACBO_03520: hypothetical protein [K09936]
  oprM (ACBO_08350): adeC/adeK/oprM family multidrug efflux complex outer membrane factor [K18139]
  yidC (ACBO_30980): membrane protein insertase YidC [K03217]
  secE (ACBO_28650): protein translocase subunit SecE [K03073]
  secG (ACBO_02500): preprotein translocase subunit SecG [K03075]
  secY (ACBO_04120): protein translocase subunit SecY [K03076]
  yajC (ACBO_05520): preprotein translocase subunit YajC [K03210]
  secA (ACBO_06220): protein translocase subunit SecA [K03070; EC 7.4.2.8]
  ftsY (ACBO_17720): signal recognition particle receptor FtsY [K03110]
  secB (ACBO_26470): protein-export protein SecB [K03071]
  ffh (ACBO_06750): signal recognition particle protein [K03106; EC 3.6.5.4]
  plcN (ACBO_30460): phospholipase C, phosphocholine-specific [K01114; EC 3.1.4.3]
